Organism: Rattus norvegicus (translated from human by orthology)
Evidence: text mining, prediction, high-throughput screens or automatic expansion of pathway diagrams; not curated as such by hand

Text-mined or predicted regulation:
Prkcb (Protein kinase C beta type) acts on [this gene product] [NetworKIN; PMID 17570479]
Prkg1 acts on [this gene product] [NetworKIN; PMID 17570479]
Hnf4a induces transcription of [this gene product] [ExTRI, PAZAR, DoRothEA confidence D; PMID 19149881, 22986531]
A0A0G2K638 induces transcription of [this gene product] [ExTRI; PMID 17167178]
A0A8J8XG14 induces transcription of [this gene product] [GEREDB; PMID 18798999]
A6HC66 represses transcription of [this gene product] [GEREDB; PMID 20844082]
A6IAR3 induces transcription of [this gene product] [ExTRI; PMID 19149881]
A6IXY6 induces transcription of [this gene product] [GEREDB; PMID 18166348]
A6JNM5 induces transcription of [this gene product] [ExTRI; PMID 23393221]
Cdx1 induces transcription of [this gene product] [ExTRI; PMID 19900445]
Egr1 induces transcription of [this gene product] [ExTRI, PAZAR, DoRothEA confidence D; PMID 17932312]
Gata4 (Transcription factor GATA-4) induces transcription of [this gene product] [ExTRI; PMID 17167178]
Gata6 (Transcription factor GATA-6) induces transcription of [this gene product] [ExTRI; PMID 22986531]
Jun (Transcription factor Jun) induces transcription of [this gene product] [ExTRI; PMID 12093805]
Kat7 (Histone acetyltransferase KAT7) induces transcription of [this gene product] [ExTRI; PMID 21651791]
Kmt2a induces transcription of [this gene product] [ExTRI; PMID 16510874]
Nfe2l2 (Nuclear factor erythroid 2-related factor 2) induces transcription of [this gene product] [ExTRI; PMID 22911891]
Prdm5 induces transcription of [this gene product] [ExTRI; PMID 23873026]
Rcor2 (REST corepressor 2) induces transcription of [this gene product] [ExTRI; PMID 24240237]
Sp3 induces transcription of [this gene product] [ExTRI; PMID 16150893]
Transcription factors without a cited paper, each regulates transcription of [this gene product]: A0A8I5ZMQ8 [ARACNe-GTEx, PAZAR, DoRothEA confidence D]; A6IHU9, Ets1, Fos, Foxa1, Foxp1, Gata2, Gata3, Mitf, Prdm14, Spi1, Tfap2c [PAZAR, DoRothEA confidence D]; Foxk2, Hmbox1, Ikzf1, Meis1, Meis2, Pknox1, Setdb1, Sox6, Zeb2 [ReMap, DoRothEA confidence D]; Nrf1 [ENCODE-proximal]; Pou2f1, Tfap2a [RegNetwork, TRED, DoRothEA confidence D]; Zfp263 [ENCODE-proximal, PAZAR, DoRothEA confidence D]

Target: Apc
Identifier: A0A0G2K8G0